Glutathione biosynthesis in Vibrio azureus NBRC 104587

Class: Sulfur metabolism. Proteins placed by automatic annotation (unreviewed entries).

Sub-pathway: glutathione from L-cysteine and L-glutamate
Step 1 of 2: glutamate--cysteine ligase (EC 6.3.2.2). Genes: gshA (VAZ01S_079_00070, U3CGY2)
  L-cysteine + L-glutamate + ATP = gamma-L-glutamyl-L-cysteine + ADP + phosphate + H(+) [RHEA:13285]
Step 2 of 2: glutathione synthase (EC 6.3.2.3). Genes: gshB (VAZ01S_084_00170, U3CHB4)
  gamma-L-glutamyl-L-cysteine + glycine + ATP = glutathione + ADP + phosphate + H(+) [RHEA:13557]

Not placed at a step:
Other members. Genes: VAZ01S_055_00120 (U3AAE6)
